Sucrose metabolism in Caldanaerobius fijiensis DSM 17918

Class: Glycan biosynthesis. Proteins placed by automatic annotation (unreviewed entries).

Other members. Genes: SAMN02746089_01648 (A0A1M5AHJ1)
